Path2Models BMID000000141588: Butanoate metabolism
Organism: Meyerozyma guilliermondii (strain ATCC 6260 / CBS 566 / DSM 6381 / JCM 1539 / NBRC 10279 / NRRL Y-324)
15 reactions and 23 genes.
The model assigns no subsystems; reactions are grouped by the KEGG pathway of their KEGG reaction, so a group may be only a fragment of its pathway. Arrows are two-way because the pipeline did not curate directions.

- succinate(2-) + Ubiquinone <-> Ubiquinol + fumarate(2-) in the intracellular. Succinate:ubiquinone oxidoreductase (EC 1.3.5.1), encoded by SDH4 [PGUG_00504] or SDH2 [PGUG_03289] or PGUG_04469 or SDH12 [PGUG_05465].
- H(+) + crotonoyl-CoA(4-) + FADH2 <-> H(+) + butanoyl-CoA + FAD in the intracellular. Butanoyl-CoA:oxygen 2-oxidoreductase (EC 1.3.3.6, 1.3.8.1, 1.3.8.7, 1.3.99.-, 1.3.99.2, 1.3.99.3), encoded by PGUG_00776 or PGUG_00645 or POX1-3 [PGUG_00646] or PGUG_01193.
- H(+) + NADH(2-) + crotonoyl-CoA(4-) <-> butanoyl-CoA + NAD(+) in the intracellular. Butanoyl-CoA:(acceptor) 2,3-oxidoreductase (EC 1.3.1.44, 1.3.8.1, 1.3.99.2), encoded by PGUG_00645 or POX1-3 [PGUG_00646] or PGUG_00776 or PGUG_01193.
- 2 H(+) + NADH(2-) + succinate(2-) <-> 4-oxobutanoate + H2O + NAD(+) in the intracellular. Succinate-semialdehyde:NAD+ oxidoreductase (EC 1.2.1.16, 1.2.1.24), encoded by PGUG_01688.
- H(+) + NADH(2-) + (R)-acetoin <-> (R,R)-butane-2,3-diol + NAD(+) in the intracellular. (R,R)-Butane-2,3-diol:NAD+ oxidoreductase (EC 1.1.1.4), encoded by IFE2 [PGUG_04220] or IFE1 [PGUG_04554].
- H(+) + NADH(2-) + butane-2,3-dione <-> (R)-acetoin + NAD(+) in the intracellular. (R)-Acetoin:NAD+ oxidoreductase (EC 1.1.1.303, 1.1.1.4, 1.1.1.5), encoded by IFE2 [PGUG_04220] or IFE1 [PGUG_04554].
- 2 H(+) + succinate(2-) + NADPH <-> 4-oxobutanoate + H2O + NADP(+) in the intracellular. Succinate-semialdehyde:NADP+ oxidoreductase (EC 1.2.1.16, 1.2.1.79), encoded by PGUG_01688.
- 4-oxobutanoate + L-glutamate <-> 4-aminobutanoate + 2-oxoglutarate in the intracellular. 4-aminobutanoate:2-oxoglutarate aminotransferase (EC 2.6.1.19), encoded by UGA11 [PGUG_01516] or UGA1 [PGUG_03850].
- H(+) + L-glutamate <-> CO(2) + 4-aminobutanoate in the intracellular. L-glutamate 1-carboxy-lyase (4-aminobutanoate-forming) (EC 4.1.1.15, 4.1.1.19), encoded by GAD1 [PGUG_01858] or PGUG_02042.
- 4-oxobutanoate + L-alanine zwitterion <-> 4-aminobutanoate + pyruvate in the intracellular. 4-aminobutyrate transaminase (pyruvate dependent) (EC 2.6.1.-, 2.6.1.96), encoded by UGA11 [PGUG_01516] or UGA1 [PGUG_03850].
- H(+) + 2 pyruvate <-> CO(2) + 2-acetyllactate in the intracellular. pyruvate:pyruvate acetaldehydetransferase (decarboxylating) (EC 2.2.1.6, 4.1.3.18), encoded by ILV2 [PGUG_00676] or ILV6 [PGUG_01631].
- H(+) + CO(2) + reduced ferredoxin + acetyl-CoA(4-) <-> CoA + oxidized ferredoxin + pyruvate in the intracellular. pyruvate:ferredoxin 2-oxidoreductase (CoA-acetylating) (EC 1.2.7.-, 1.2.7.1), encoded by LAT1 [PGUG_00150] or LPD1 [PGUG_01180] or PDB1 [PGUG_03763] or PDA1 [PGUG_04335].
- CoA + pyruvate <-> acetyl-CoA(4-) + formate in the intracellular. Acetyl-CoA:formate C-acetyltransferase (EC 1.97.1.4, 2.3.1.54), encoded by LAT1 [PGUG_00150] or LPD1 [PGUG_01180] or PDB1 [PGUG_03763] or PDA1 [PGUG_04335].
- CoA + acetoacetyl-CoA(4-) <-> 2 acetyl-CoA(4-) in the intracellular. Acetyl-CoA:acetyl-CoA C-acetyltransferase (EC 2.3.1.16, 2.3.1.9), encoded by ERG10 [PGUG_01489].
- H(+) + CoA + (3S)-3-hydroxy-3-methylglutaryl-CoA(5-) <-> acetoacetyl-CoA(4-) + H2O + acetyl-CoA(4-) in the intracellular. acetyl-CoA:acetoacetyl-CoA C-acetyltransferase (thioester-hydrolysing, carboxymethyl-forming) (EC 2.3.3.10, 4.1.3.5), encoded by ERG13 [PGUG_04243].

Genes: SDH4, SDH2, PGUG_04469, SDH12, PGUG_00776, PGUG_00645, POX1-3, PGUG_01193, ERG10, ERG13, PGUG_01688, UGA11, UGA1, GAD1, PGUG_02042, ILV2, ILV6, IFE2, IFE1, LAT1, LPD1, PDB1, PDA1